# Porphyrin metabolism - Methylomarinum roseum
KEGG pathway mech00860
Organism: Methylomarinum roseum (Prokaryotes > Bacteria > other Gammaproteobacteria > Methylomarinum)
The steps and any description are KEGG's general ones. This genome's genes are matched to them by orthology.
Class: Metabolism > Metabolism of cofactors and vitamins

Porphyrins are a group of chemical compounds with the backbone ring structure consisting of four linked pyrrole units. Metal complexes of porphyrins, as well as those of corrinoids with the one-carbon shorter ring structure, play important biological roles. They include iron-containing heme, magnesium-containing chlorophyll, nickel-containing coenzyme F430 and cobalt-containing cobamide (such as vitamin B12 coenzyme) as shown in this map.

Heme biosynthesis, plants and bacteria, glutamate => heme (module M00121, complete in this genome)
Step 1: L-Glutamate => L-Glutamyl-tRNA(Glu). tRNA(Glu) + L-Glutamate + ATP <=> L-Glutamyl-tRNA(Glu) + Diphosphate + AMP (R05578, EC 6.1.1.17). Catalysed by glutamyl-tRNA synthetase: gltX (Q9L42_018390).
Step 2: L-Glutamyl-tRNA(Glu) => (S)-4-Amino-5-oxopentanoate. L-Glutamyl-tRNA(Glu) + NADPH + H+ <=> (S)-4-Amino-5-oxopentanoate + tRNA(Glu) + NADP+ (R04109, EC 1.2.1.70). Catalysed by glutamyl-tRNA reductase: hemA (Q9L42_001740).
Step 3: (S)-4-Amino-5-oxopentanoate => 5-Aminolevulinate. 5-Aminolevulinate <=> (S)-4-Amino-5-oxopentanoate (R02272, EC 5.4.3.8). Catalysed by glutamate-1-semialdehyde 2,1-aminomutase: hemL (Q9L42_006125).
Step 4: 5-Aminolevulinate => Porphobilinogen. 2 5-Aminolevulinate <=> Porphobilinogen + 2 H2O (R00036, EC 4.2.1.24). Catalysed by porphobilinogen synthase: hemB (Q9L42_007285).
Step 5: Porphobilinogen => Hydroxymethylbilane. 4 Porphobilinogen + H2O <=> Hydroxymethylbilane + 4 Ammonia (R00084, EC 2.5.1.61). Catalysed by hydroxymethylbilane synthase: hemC (Q9L42_007225).
Step 6: Hydroxymethylbilane => Uroporphyrinogen III. Hydroxymethylbilane <=> Uroporphyrinogen III + H2O (R03165, EC 4.2.1.75). Catalysed by uroporphyrinogen-III synthase: Q9L42_007230; uroporphyrinogen III methyltransferase / synthase: Q9L42_007235.
Step 7: Uroporphyrinogen III => Coproporphyrinogen III. Uroporphyrinogen III <=> Coproporphyrinogen III + 4 CO2 (R03197, EC 4.1.1.37). Catalysed by uroporphyrinogen decarboxylase: hemE (Q9L42_006540).
Step 8: Coproporphyrinogen III => Protoporphyrinogen IX. Coproporphyrinogen III + Oxygen <=> Protoporphyrinogen IX + 2 CO2 + 2 H2O (R03220, EC 1.3.3.3). Catalysed by coproporphyrinogen III oxidase: hemF (Q9L42_018010). Alternatively: Coproporphyrinogen III + 2 S-Adenosyl-L-methionine <=> Protoporphyrinogen IX + 2 CO2 + 2 L-Methionine + 2 5'-Deoxyadenosine (R06895, EC 1.3.98.3). Catalysed by oxygen-independent coproporphyrinogen III oxidase: hemN (Q9L42_014045).
Step 9: Protoporphyrinogen IX => Protoporphyrin. Protoporphyrinogen IX + 3 Acceptor <=> Protoporphyrin + 3 Reduced acceptor (R12605, EC 1.3.99.-). Catalysed by protoporphyrinogen IX oxidase: Q9L42_015845, hemJ (Q9L42_019650).
Step 10: Protoporphyrin => Heme. Protoporphyrin + Fe2+ <=> Heme + 2 H+ (R00310, EC 4.98.1.1). Catalysed by protoporphyrin/coproporphyrin ferrochelatase: hemH (Q9L42_015580).

Cobalamin biosynthesis, cobyrinate a,c-diamide => cobalamin (module M00122, complete in this genome)
Step 1: Cob(II)yrinate a,c diamide => Adenosyl cobyrinate a,c diamide. 2 ATP + 2 Cob(II)yrinate a,c diamide + [Reduced NADPH---hemoprotein reductase] <=> 2 Triphosphate + 2 Adenosyl cobyrinate a,c diamide + [Oxidized NADPH---hemoprotein reductase] (R12184, EC 2.5.1.17). Catalysed by cob(I)alamin adenosyltransferase: cobO (Q9L42_018820).
Step 2: Adenosyl cobyrinate a,c diamide => Adenosyl cobyrinate hexaamide. Adenosyl cobyrinate a,c diamide + 4 L-Glutamine + 4 ATP + 4 H2O <=> Adenosyl cobyrinate hexaamide + 4 L-Glutamate + 4 Orthophosphate + 4 ADP (R05225, EC 6.3.5.10). Catalysed by adenosylcobyric acid synthase: Q9L42_002165.
Step 3: Adenosyl cobyrinate hexaamide => Adenosyl cobinamide. ATP + Adenosyl cobyrinate hexaamide + (R)-1-Aminopropan-2-ol <=> ADP + Orthophosphate + Adenosyl cobinamide (R07302, EC 6.3.1.10). Catalysed by cobalamin biosynthesis protein CobC: cobD (Q9L42_002175); adenosylcobinamide-phosphate synthase: cbiB (Q9L42_002170).
Step 4: Adenosyl cobinamide => Adenosyl cobinamide phosphate. Adenosyl cobinamide + ATP <=> Adenosyl cobinamide phosphate + ADP (R05221, EC 2.7.1.156). Catalysed by adenosylcobinamide kinase / adenosylcobinamide-phosphate guanylyltransferase: cobU (Q9L42_002225). Alternatively: Adenosyl cobinamide + GTP <=> Adenosyl cobinamide phosphate + GDP (R06558, EC 2.7.1.156). Catalysed by adenosylcobinamide kinase / adenosylcobinamide-phosphate guanylyltransferase: cobU.
  Alternative to steps 3-4: Adenosyl cobyrinate hexaamide => Adenosyl cobinamide phosphate. Adenosyl cobyrinate hexaamide + D-1-Aminopropan-2-ol O-phosphate + ATP <=> Adenosyl cobinamide phosphate + ADP + Orthophosphate (R06529, EC 6.3.1.10). Catalysed by cobalamin biosynthesis protein CobC: cobD; adenosylcobinamide-phosphate synthase: cbiB.
Step 5: Adenosyl cobinamide phosphate => Adenosine-GDP-cobinamide. Adenosyl cobinamide phosphate + GTP <=> Adenosine-GDP-cobinamide + Diphosphate (R05222, EC 2.7.7.62). Catalysed by adenosylcobinamide kinase / adenosylcobinamide-phosphate guanylyltransferase: cobU.
Step 6: New starting compound: Dimethylbenzimidazole => N1-(5-Phospho-alpha-D-ribosyl)-5,6-dimethylbenzimidazole. Nicotinate D-ribonucleotide + Dimethylbenzimidazole <=> Nicotinate + N1-(5-Phospho-alpha-D-ribosyl)-5,6-dimethylbenzimidazole + H+ (R04148, EC 2.4.2.21). Catalysed by nicotinate-nucleotide--dimethylbenzimidazole phosphoribosyltransferase: cobT (Q9L42_002220).
Step 7: N1-(5-Phospho-alpha-D-ribosyl)-5,6-dimethylbenzimidazole => alpha-Ribazole. N1-(5-Phospho-alpha-D-ribosyl)-5,6-dimethylbenzimidazole + H2O <=> alpha-Ribazole + Orthophosphate (R04594, EC 3.1.3.73). Catalysed by alpha-ribazole phosphatase: cobC (Q9L42_005975).
Step 8: Adenosine-GDP-cobinamide + alpha-Ribazole => Cobamide coenzyme. Cobamide coenzyme + GMP <=> Adenosine-GDP-cobinamide + alpha-Ribazole (R05223, EC 2.7.8.26). Catalysed by adenosylcobinamide-GDP ribazoletransferase: Q9L42_002210.

Siroheme biosynthesis, glutamyl-tRNA => siroheme (module M00846, complete in this genome)
Step 1: L-Glutamyl-tRNA(Glu) => (S)-4-Amino-5-oxopentanoate. Reaction R04109 (hemA), as in step 2 of module M00121.
Step 2: (S)-4-Amino-5-oxopentanoate => 5-Aminolevulinate. Reaction R02272 (hemL), as in step 3 of module M00121.
Step 3: 5-Aminolevulinate => Porphobilinogen. Reaction R00036 (hemB), as in step 4 of module M00121.
Step 4: Porphobilinogen => Hydroxymethylbilane. Reaction R00084 (hemC), as in step 5 of module M00121.
Step 5: Hydroxymethylbilane => Uroporphyrinogen III. Reaction R03165 (Q9L42_007230, Q9L42_007235), as in step 6 of module M00121.
Step 6: Uroporphyrinogen III => Precorrin 2. 2 S-Adenosyl-L-methionine + Uroporphyrinogen III <=> 2 S-Adenosyl-L-homocysteine + Precorrin 2 (R03194, EC 2.1.1.107). Catalysed by uroporphyrin-III C-methyltransferase / precorrin-2 dehydrogenase / sirohydrochlorin ferrochelatase: cysG (Q9L42_016010); uroporphyrinogen III methyltransferase / synthase: Q9L42_007235.
Step 7: Precorrin 2 => Sirohydrochlorin. Precorrin 2 + NAD+ <=> Sirohydrochlorin + NADH + H+ (R03947, EC 1.3.1.76). Catalysed by uroporphyrin-III C-methyltransferase / precorrin-2 dehydrogenase / sirohydrochlorin ferrochelatase: cysG.
Step 8: Sirohydrochlorin => Siroheme. Siroheme + 2 H+ <=> Fe2+ + Sirohydrochlorin (R02864, EC 4.99.1.4). Catalysed by uroporphyrin-III C-methyltransferase / precorrin-2 dehydrogenase / sirohydrochlorin ferrochelatase: cysG.

Cobalamin biosynthesis, anaerobic, uroporphyrinogen III => sirohydrochlorin => cobyrinate a,c-diamide (module M00924, partly present)
Step 1: Uroporphyrinogen III => Precorrin 2. Reaction R03194 (cysG, Q9L42_007235), as in step 6 of module M00846.
Step 2: Precorrin 2 => Sirohydrochlorin. Reaction R03947 (cysG), as in step 7 of module M00846.
Step 3: Sirohydrochlorin => Cobalt-sirohydrochlorin. Sirohydrochlorin + Cobalt ion <=> Cobalt-sirohydrochlorin + 2 H+ (R05807, EC 4.99.1.3). Catalysed by sirohydrochlorin cobaltochelatase: Q9L42_014785.
Step 4: Cobalt-sirohydrochlorin => Cobalt-factor III. Cobalt-sirohydrochlorin + S-Adenosyl-L-methionine <=> Cobalt-factor III + S-Adenosyl-L-homocysteine (R05808, EC 2.1.1.151). Catalysed by precorrin-2/cobalt-factor-2 C20-methyltransferase: cobI (Q9L42_014805).
Step 5: Cobalt-factor III => Cobalt-precorrin 4. S-Adenosyl-L-methionine + Cobalt-factor III + Reduced acceptor <=> S-Adenosyl-L-homocysteine + Cobalt-precorrin 4 + Acceptor (R11580, EC 2.1.1.272). Catalysed by precorrin-3B C17-methyltransferase / cobalt-factor III methyltransferase: cobJ (Q9L42_014820).
Step 6: Cobalt-precorrin 4 => Cobalt-precorrin 5A. Cobalt-precorrin 4 + S-Adenosyl-L-methionine <=> Cobalt-precorrin 5A + S-Adenosyl-L-homocysteine (R05810, EC 2.1.1.271). Catalysed by precorrin-4/cobalt-precorrin-4 C11-methyltransferase: cobM (Q9L42_014780).
Step 7: Cobalt-precorrin 5A => Cobalt-precorrin 5B. Cobalt-precorrin 5A + H2O <=> Cobalt-precorrin 5B + Acetaldehyde (R07772, EC 3.7.1.12). Catalysed by cobalt-precorrin 5A hydrolase: Q9L42_014810.
Step 8: Cobalt-precorrin 5B => Cobalt-precorrin 6. Cobalt-precorrin 5B + S-Adenosyl-L-methionine <=> Cobalt-precorrin 6 + S-Adenosyl-L-homocysteine (R07773, EC 2.1.1.195). Catalysed by cobalt-precorrin-5B (C1)-methyltransferase: Q9L42_014795.
Step 9: Cobalt-precorrin 6 => Cobalt-dihydro-precorrin 6. Reaction R05812. No gene is listed for this step.
Step 10: Cobalt-dihydro-precorrin 6 => Cobalt-precorrin 7. Cobalt-dihydro-precorrin 6 + S-Adenosyl-L-methionine <=> Cobalt-precorrin 7 + S-Adenosyl-L-homocysteine + CO2 (R07774, EC 2.1.1.196). Catalysed by precorrin-6B C5,15-methyltransferase / cobalt-precorrin-6B C5,C15-methyltransferase: cbiE (Q9L42_014800).
Step 11: Cobalt-precorrin 7 => Cobalt-precorrin 8. Cobalt-precorrin 7 + S-Adenosyl-L-methionine <=> Cobalt-precorrin 8 + S-Adenosyl-L-homocysteine (R07775, EC 2.1.1.289). Catalysed by precorrin-6B C5,15-methyltransferase / cobalt-precorrin-6B C5,C15-methyltransferase: cbiE.
Step 12: Cobalt-precorrin 8 <=> Cobyrinate (R05814, EC 5.4.99.60). Catalysed by precorrin-8X/cobalt-precorrin-8 methylmutase: Q9L42_014790.
Step 13: Cobyrinate => Cob(II)yrinate a,c diamide. Cobyrinate + 2 L-Glutamine + 2 ATP + 2 H2O <=> Cob(II)yrinate a,c diamide + 2 L-Glutamate + 2 ADP + 2 Orthophosphate (R05815, EC 6.3.5.11). Catalysed by cobyrinic acid a,c-diamide synthase: Q9L42_018825.

Cobalamin biosynthesis, aerobic, uroporphyrinogen III => precorrin 2 => cobyrinate a,c-diamide (module M00925, partly present)
Step 1: Uroporphyrinogen III => Precorrin 2. Reaction R03194 (cysG, Q9L42_007235), as in step 6 of module M00846.
Step 2: Precorrin 2 => Precorrin 3A. S-Adenosyl-L-methionine + Precorrin 2 <=> S-Adenosyl-L-homocysteine + Precorrin 3A + H+ (R03948, EC 2.1.1.130). Catalysed by precorrin-2/cobalt-factor-2 C20-methyltransferase: cobI.
Step 3: Precorrin 3A => Precorrin 3B. Reaction R05217. No gene is listed for this step.
Step 4: Precorrin 3B => Precorrin 4. S-Adenosyl-L-methionine + Precorrin 3B <=> S-Adenosyl-L-homocysteine + Precorrin 4 (R05180, EC 2.1.1.131). Catalysed by precorrin-3B C17-methyltransferase / cobalt-factor III methyltransferase: cobJ.
Step 5: Precorrin 4 => Precorrin 5. S-Adenosyl-L-methionine + Precorrin 4 <=> S-Adenosyl-L-homocysteine + Precorrin 5 (R05181, EC 2.1.1.133). Catalysed by precorrin-4/cobalt-precorrin-4 C11-methyltransferase: cobM.
Step 6: Precorrin 5 => Precorrin 6X. Reaction R05219. No gene is listed for this step.
Step 7: Precorrin 6X => Precorrin 6Y. Reaction R05150. No gene is listed for this step.
Step 8: Precorrin 6Y => Precorrin 8X. 2 S-Adenosyl-L-methionine + Precorrin 6Y <=> 2 S-Adenosyl-L-homocysteine + Precorrin 8X + CO2 (R05149, EC 2.1.1.132). Catalysed by precorrin-6B C5,15-methyltransferase / cobalt-precorrin-6B C5,C15-methyltransferase: cbiE.
Step 9: Precorrin 8X <=> Hydrogenobyrinate (R05177, EC 5.4.99.61). Catalysed by precorrin-8X/cobalt-precorrin-8 methylmutase: Q9L42_014790.
Step 10: Hydrogenobyrinate => Hydrogenobyrinate a,c diamide. Hydrogenobyrinate + 2 L-Glutamine + 2 ATP + 2 H2O <=> Hydrogenobyrinate a,c diamide + 2 Orthophosphate + 2 L-Glutamate + 2 ADP (R05224, EC 6.3.5.9). Catalysed by cobyrinic acid a,c-diamide synthase: Q9L42_018825.
Step 11: Hydrogenobyrinate a,c diamide => Cob(II)yrinate a,c diamide. Reaction R05227. No gene is listed for this step.

Further reactions
  Coproporphyrin III => Fe-coproporphyrin III. Fe-coproporphyrin III + 2 H+ <=> Coproporphyrin III + Fe2+ (R11329, EC 4.99.1.9). Catalysed by protoporphyrin/coproporphyrin ferrochelatase: hemH.
  Siroheme => 12,18-Didecarboxysiroheme. Siroheme <=> 12,18-Didecarboxysiroheme + 2 CO2 (R12000, EC 4.1.1.111). Catalysed by siroheme decarboxylase: Q9L42_010610, Q9L42_010615, Q9L42_010620, Q9L42_010625.
  Cob(I)yrinate a,c diamide => Adenosyl cobyrinate a,c diamide. Cob(I)yrinate a,c diamide + ATP <=> Adenosyl cobyrinate a,c diamide + Triphosphate (R05220, EC 2.5.1.17). Catalysed by cob(I)alamin adenosyltransferase: cobO.
  Uroporphyrinogen I => Coproporphyrinogen I. Uroporphyrinogen I <=> Coproporphyrinogen I + 4 CO2 (R04972, EC 4.1.1.37). Catalysed by uroporphyrinogen decarboxylase: hemE.
  Fe2+ => Fe3+. Oxygen + 4 Fe2+ + 4 H+ <=> 4 Fe3+ + 2 H2O (R00078, EC 1.16.3.1). Catalysed by bacterioferritin: bfr (Q9L42_008675), Q9L42_008720, bfr (Q9L42_009925).
  Heme => Heme O. Heme + H2O + trans,trans-Farnesyl diphosphate <=> Heme O + Diphosphate (R07411, EC 2.5.1.141). Catalysed by heme o synthase: cyoE (Q9L42_006985).
  Heme O => Heme A. Heme O + H2O + 2 Acceptor <=> Heme A + 2 Reduced acceptor (R07412, EC 1.17.99.9). Catalysed by heme a synthase: Q9L42_014305.
  Heme => Biliverdin-IX-delta + Fe2+. Heme + 3 Reduced acceptor + 3 Oxygen <=> Biliverdin-IX-delta + CO + Fe2+ + 3 Acceptor + 3 H2O (R11816, EC 1.14.99.58). Catalysed by heme oxygenase (biliverdin-IX-beta and delta-forming): Q9L42_009035.
  Heme => Biliverdin-IX-beta + Fe2+. Heme + 3 Reduced acceptor + 3 Oxygen <=> Biliverdin-IX-beta + CO + Fe2+ + 3 Acceptor + 3 H2O (R11817, EC 1.14.99.58). Catalysed by heme oxygenase (biliverdin-IX-beta and delta-forming): Q9L42_009035.
  Dihydro-heme d1 => Heme d1. Dihydro-heme d1 + Acceptor <=> Heme d1 + Reduced acceptor (R12698). Catalysed by dihydro-heme d1 dehydrogenase: Q9L42_010590.
  Cob(I)alamin => Cobamide coenzyme. ATP + Cob(I)alamin <=> Triphosphate + Cobamide coenzyme (R01492, EC 2.5.1.17). Catalysed by cob(I)alamin adenosyltransferase: cobO.
  Cobinamide => Adenosyl cobinamide. ATP + Cobinamide <=> Triphosphate + Adenosyl cobinamide (R07268, EC 2.5.1.17). Catalysed by cob(I)alamin adenosyltransferase: cobO.

Modules complete in this genome
  Heme biosynthesis, plants and bacteria, glutamate => heme (M00121)
  Cobalamin biosynthesis, cobyrinate a,c-diamide => cobalamin (M00122)
  Siroheme biosynthesis, glutamyl-tRNA => siroheme (M00846)
